Organism: Deinococcus deserti VCD115. Proteins placed by automatic annotation (unreviewed entries).

Member: pyruvate, water dikinase (EC 2.7.9.2). Genes: ppsA (Deide_17060, C1CWW0)
  pyruvate + ATP + H2O = phosphoenolpyruvate + AMP + phosphate + 2 H(+) [RHEA:11364]
Member: triose-phosphate isomerase (EC 5.3.1.1). Genes: tpiA (Deide_11390, C1CV27)
  D-glyceraldehyde 3-phosphate = dihydroxyacetone phosphate [RHEA:18585]
Member: phosphoenolpyruvate carboxykinase (ATP) (EC 4.1.1.49). Genes: pckA (Deide_12330, C1CVD2)
  oxaloacetate + ATP = phosphoenolpyruvate + ADP + CO2 [RHEA:18617]

Pathway: gluconeogenesis (carbohydrate biosynthesis) in Deinococcus deserti VCD115.
